Organism: Azospirillum humicireducens. Proteins placed by automatic annotation (unreviewed entries).

Sub-pathway: protoheme from protoporphyrin-IX
Step 1 of 1: protoporphyrin ferrochelatase (EC 4.98.1.1); coproporphyrin ferrochelatase (EC 4.99.1.9). Genes: hemH (A6A40_12180, A0A160JHP2)
  heme b + 2 H(+) = protoporphyrin IX + Fe(2+) [RHEA:22584]
  Fe-coproporphyrin III + 2 H(+) = coproporphyrin III + Fe(2+) [RHEA:49572]

Pathway: protoheme biosynthesis (porphyrin-containing compound metabolism) in Azospirillum humicireducens.
